# Cell division > cell cycle organisation > cell cycle control > CYCLIN-dependent protein kinase complex > catalytic component CDKA

Organism: Manihot esculenta
Source: MapMan bin assignment (MapMan store resource 540)

Genes assigned to this bin (3):
- LOC110600336 (cell division control protein 2 homolog)
- LOC110609514 (cell division control protein 2 homolog A)
- manes.02g137800

Identifier: 13.2.1.2.1
Parent bin: Cell division > cell cycle organisation > cell cycle control > CYCLIN-dependent protein kinase complex
